Pyrimidine catabolism in Lactobacillus ultunensis DSM 16047
Subsystem of AGORA2 Lactobacillus ultunensis DSM 16047, a genome-scale metabolic model of Lactobacillus ultunensis DSM 16047, version 2.01. It holds 3 reactions and 5 genes.
Reactions are grouped by the subsystem they have in other AGORA2 strains.

reaction | equation | compartment | EC | gene rule | PMID
dCMP deaminase irreversible | dCMP + H2O + H+ → dUMP + Ammonium | cytoplasm | - | 525365.3.peg.1663 | -
DUTP Diphosphatase | dUTP + H2O → dUMP + H+ + Diphosphate | cytoplasm | 3.6.1.-, 3.6.1.23, 3.6.1.9 | 525365.3.peg.1800 | -
Pyrimidine-Nucleoside Phosphorylase (Uracil) | phosphate + Uridine ⇌ alpha-D-Ribose 1-phosphate + uracil | cytoplasm | 2.4.2.2, 2.4.2.3 | (525365.3.peg.1164 and 525365.3.peg.1165) or 525365.3.peg.549 | -

Genes: 525365.3.peg.1663, 525365.3.peg.1800, 525365.3.peg.1164, 525365.3.peg.1165, 525365.3.peg.549